Propanoate degradation in Thauera linaloolentis 47Lol = DSM 12138

Class: Organic acid metabolism. Proteins placed by automatic annotation (unreviewed entries).

Member: aconitate hydratase (EC 4.2.1.3); 2-methylisocitrate dehydratase (EC 4.2.1.99). Genes: C666_09485 (N6Z158)
  citrate = D-threo-isocitrate [RHEA:10336]
  (2S,3R)-3-hydroxybutane-1,2,3-tricarboxylate = 2-methyl-cis-aconitate + H2O [RHEA:17941]
